Pathway: Chlorocyclohexane and chlorobenzene degradation - Mycobacterium orygis
KEGG pathway mory00361
Organism: Mycobacterium orygis (Prokaryotes > Bacteria > Actinomycetota > Mycobacterium)
Projected from a reference pathway through KEGG orthologs, so not all of it need apply to this organism.
Only part of this genome's gene assignments is listed here.
Class: Metabolism > Xenobiotics biodegradation and metabolism

[Reactions]
1,3,4,6-Tetrachloro-1,4-cyclohexadiene => 2,4,5-Trichloro-2,5-cyclohexadiene-1-ol. 1,3,4,6-Tetrachloro-1,4-cyclohexadiene + H2O <=> 2,4,5-Trichloro-2,5-cyclohexadiene-1-ol + Hydrochloric acid (R05369, EC 3.8.1.5). Catalysed by haloalkane dehalogenase: MO_002707.
2,4,5-Trichloro-2,5-cyclohexadiene-1-ol => 2,5-Dichloro-2,5-cyclohexadiene-1,4-diol. 2,4,5-Trichloro-2,5-cyclohexadiene-1-ol + H2O <=> 2,5-Dichloro-2,5-cyclohexadiene-1,4-diol + Hydrochloric acid (R05370, EC 3.8.1.5). Catalysed by haloalkane dehalogenase: MO_002707.
beta-1,2,3,4,5,6-Hexachlorocyclohexane => beta-2,3,4,5,6-Pentachlorocyclohexanol. beta-1,2,3,4,5,6-Hexachlorocyclohexane + H2O <=> beta-2,3,4,5,6-Pentachlorocyclohexanol + Hydrochloric acid (R07669, EC 3.8.1.5). Catalysed by haloalkane dehalogenase: MO_002707.
beta-2,3,4,5,6-Pentachlorocyclohexanol => beta-2,3,5,6-Tetrachloro-1,4-cyclohexanediol. beta-2,3,4,5,6-Pentachlorocyclohexanol + H2O <=> beta-2,3,5,6-Tetrachloro-1,4-cyclohexanediol + Hydrochloric acid (R07670, EC 3.8.1.5). Catalysed by haloalkane dehalogenase: MO_002707.
